Peroxisome - Streptomyces chromofuscus
KEGG pathway schf04146
Organism: Streptomyces chromofuscus (Prokaryotes > Bacteria > Actinomycetota > Streptomyces)
Derived from the reference map by orthology, which does not show that the pathway is active here.
Only part of this genome's gene assignments is listed here.
Class: Cellular Processes > Transport and catabolism

[Genes]
  IPT68_32195: NADP-dependent isocitrate dehydrogenase [K00031; EC 1.1.1.42]
  IPT68_31595: FAD-binding oxidoreductase [K00273; EC 1.4.3.3]
  IPT68_33105: phytanoyl-CoA dioxygenase family protein [K00477; EC 1.14.11.18]
  IPT68_13565: hydroxymethylglutaryl-CoA lyase [K01640; EC 4.1.3.4]
  IPT68_31550: CoA transferase [K01796; EC 5.1.99.4]
  IPT68_02830: long-chain fatty acid--CoA ligase [K01897; EC 6.2.1.3]
  IPT68_07620: AMP-binding protein [K01897; EC 6.2.1.3]
  IPT68_10015: long-chain fatty acid--CoA ligase [K01897; EC 6.2.1.3]
  IPT68_12280: long-chain fatty acid--CoA ligase [K01897; EC 6.2.1.3]
  IPT68_13250: long-chain fatty acid--CoA ligase [K01897; EC 6.2.1.3]
  IPT68_20920: long-chain fatty acid--CoA ligase [K01897; EC 6.2.1.3]
  IPT68_30695: AMP-binding protein [K01897; EC 6.2.1.3]
  nudC (IPT68_23880): NAD(+) diphosphatase [K03426; EC 3.6.1.22]
  IPT68_02290: catalase [K03781; EC 1.11.1.6]
  IPT68_24005: catalase [K03781; EC 1.11.1.6]
